3-hydroxyacyl-CoA dehydrogenase type-2 (Hsd17b10, UniProt O08756)

Organism: Mus musculus
EC: 1.1.1.35; 1.1.1.51; 1.1.1.178
Copies in the complex: 4

Function:
Mitochondrial dehydrogenase that catalyzes the beta-oxidation at position 17 of androgens and estrogens and has 3-alpha-hydroxysteroid dehydrogenase activity with androsterone (By similarity). Catalyzes the third step in the beta-oxidation of fatty acids (By similarity). Carries out oxidative conversions of 7-alpha-OH and 7-beta-OH bile acids (By similarity). Also exhibits 20-beta-OH and 21-OH dehydrogenase activities with C21 steroids (By similarity). By interacting with intracellular amyloid-beta, it may contribute to the neuronal dysfunction associated with Alzheimer disease (AD) (By similarity). Essential for structural and functional integrity of mitochondria (PubMed:20077426).

Reactions catalysed:
3-Hydroxydodecanoyl-CoA + NAD <=> 3-Oxododecanoyl-CoA + NADH + Hydrogen Ion
3-Hydroxydecanoyl-CoA + NAD <=> 3-Oxodecanoyl-CoA + Hydrogen Ion + NADH
3-Hydroxyoctanoyl-CoA + NAD <=> 3-Oxooctanoyl-CoA + Hydrogen Ion + NADH
3-Hydroxyhexanoyl-CoA + NAD <=> 3-Oxohexanoyl-CoA + NADH + Hydrogen Ion
3-Hydroxybutyryl-CoA + NAD => Acetoacetyl-CoA + NADH + Hydrogen Ion
2-Methyl-3-hydroxybutyryl-CoA + NAD <=> 2-Methylacetoacetyl-CoA + NADH